Organism: Setaria viridis
Source: MapMan bin assignment (PLAZA 5.0)

Genes assigned to this bin (1):
- LOC117856045 (eukaryotic translation initiation factor 3 subunit A)

MapMan bin: Protein biosynthesis > translation initiation > Pre-Initiation Complex (PIC) module > eIF3 mRNA-to-PIC binding complex > component eIF3a
Identifier: 17.4.1.3.1
Parent bin: Protein biosynthesis > translation initiation > Pre-Initiation Complex (PIC) module > eIF3 mRNA-to-PIC binding complex
